UDP-N-acetyl-alpha-D-glucosamine biosynthesis in Achromobacter animicus

Class: Nucleotide-sugar biosynthesis. Proteins placed by automatic annotation (unreviewed entries).

Sub-pathway: UDP-N-acetyl-alpha-D-glucosamine from N-acetyl-alpha-D-glucosamine 1-phosphate
Step 1 of 1: UDP-N-acetylglucosamine diphosphorylase (EC 2.7.7.23); glucosamine-1-phosphate N-acetyltransferase (EC 2.3.1.157). Genes: glmU_2 (LMG26690_03053, A0A6S7A2V3)
  N-acetyl-alpha-D-glucosamine 1-phosphate + UTP + H(+) = UDP-N-acetyl-alpha-D-glucosamine + diphosphate [RHEA:13509]
  alpha-D-glucosamine 1-phosphate + acetyl-CoA = N-acetyl-alpha-D-glucosamine 1-phosphate + CoA + H(+) [RHEA:13725]
